# Quorum sensing - Pseudomonas cichorii
KEGG pathway pci02024
Organism: Pseudomonas cichorii (Prokaryotes > Bacteria > other Gammaproteobacteria > Pseudomonas)
Projected from a reference pathway through KEGG orthologs, so not all of it need apply to this organism.
Class: Cellular Processes > Cellular community - prokaryotes

Quorum sensing (QS) is a regulatory system that allows bacteria to share information about cell density and adjust gene expression accordingly. All QS bacteria produce and release chemical signal molecules called autoinducers (AIs) that increase in concentration as a function of cell density. The most commonly studied AIs belong to one of the following three categories: acylated homoserine lactones, also referred to as AI-1, used by Gram-negative bacteria; peptide signals, used by Gram-positive bacteria; and AI-2, used by both Gram-negative and Gram-positive bacteria. QS can be divided into at least 4 steps: production of AIs by the bacterial cell; release of AIs, either actively or passively, into the surrounding environment; recognition of AIs by specific receptors; and leading to changes in gene regulation once they exceed a threshold concentration. The processes controlled by QS include virulence, competence, conjugation, antibiotic production, motility, sporulation, and biofilm formation.

[Interactions and regulation (reference wiring, genes placed by orthology)]
  PCH70_14380 [qseC]/PCH70_27790 [qseC] activates PCH70_14390 [qseB]/PCH70_27800 [qseB] and PCH70_30410 [kdpE] by phosphorylation.
  PCH70_03150 [crp]/PCH70_46070 [crp] induces expression of PCH70_00430 [zur].
  PCH70_26120 [toxJ]/PCH70_25390 [toxJ] induces expression of PCH70_45170 [ribA], PCH70_45240 [ribD] and PCH70_25380 [oprM]/PCH70_41190 [oprM].

[Genes]
  PCH70_05600: RNA chaperone Hfq [K03666]
  PCH70_06310: anthranilate synthase component I [K01657; EC 4.1.3.27]
  PCH70_46110: anthranilate synthase component II [K01658; EC 4.1.3.27]
  PCH70_19660: 3-hydroxyacyl-CoA-acyl carrier protein transferase [K18100; EC 2.4.1.-]
  PCH70_37270: phospho-2-dehydro-3-deoxyheptonate aldolase [K01626; EC 2.5.1.54]
  PCH70_30170: phospho-2-dehydro-3-deoxyheptonate aldolase [K01626; EC 2.5.1.54]
  PCH70_27910: phospho-2-dehydro-3-deoxyheptonate aldolase [K01626; EC 2.5.1.54]
  PCH70_14380: sensor histidine kinase QseC [K07645; EC 2.7.13.3]
  PCH70_27790: putative two-component system sensor histidine kinase [K07645; EC 2.7.13.3]
  PCH70_14390: response regulator receiver:transcriptional regulatory protein [K07666]
  PCH70_27800: two component transcriptional regulator [K07666]
  PCH70_30410: KDP operon transcriptional regulatory protein kdpE [K07667]
  PCH70_35990: ABC transporter, periplasmic substrate-binding protein [K02055]
  PCH70_21850: extracellular solute-binding protein [K02055]
  PCH70_06260: polyamine ABC transporter, periplasmic polyamine-binding protein [K02055]
  PCH70_23660: extracellular solute-binding protein [K02055]
  PCH70_36020: binding-protein dependent transport system inner membrane protein [K02053]
  PCH70_21830: binding-protein dependent transport system inner membrane protein [K02053]
  PCH70_06280: polyamine ABC transporter, permease protein [K02053]
  PCH70_23700: ABC transporter, permease protein [K02053]
  PCH70_36010: polyamine ABC transporter permease [K02054]
  PCH70_21840: binding-protein dependent transport system inner membrane protein [K02054]
  PCH70_06270: polyamine ABC transporter, permease protein [K02054]
  PCH70_23710: binding-protein dependent transport system inner membrane protein [K02054]
  PCH70_36030: ABC transporter [K02052]
  PCH70_21820: polyamine ABC transporter, ATP-binding protein [K02052]
  PCH70_06250: spermidine/putrescine ABC transporter ATP-binding subunit [K02052]
  PCH70_23720: ABC transporter, ATP-binding protein [K02052]
  PCH70_39190: ABC-type branched-chain amino acid transport system, periplasmic component [K01999]
  PCH70_05820: extracellular ligand-binding receptor [K01999]
  PCH70_39210: branched-chain amino acid ABC-type transport system, permease component [K01997]
  PCH70_05830: high-affinity branched-chain amino acid ABC transporter, permease protein BraD [K01997]
  PCH70_05840: high-affinity branched-chain amino acid ABC transporter permease BraE [K01998]
  PCH70_39220: leucine/isoleucine/valine transporter permease subunit [K01998]
  PCH70_39230: leucine/isoleucine/valine transporter ATP-binding subunit [K01995]
  PCH70_05850: high affinity branched-chain amino acid ABC transporter, ATP-binding protein [K01995]
  PCH70_05860: ABC transporter [K01996]
  PCH70_39240: high-affinity amino acid ABC transporter, ATP-binding protein [K01996]
  PCH70_39090: acyl-CoA synthetase (AMP-forming)/AMP-acid ligase II [K01897; EC 6.2.1.3]
  PCH70_03150: cyclic nucleotide-binding protein [K10914]
  PCH70_46070: cAMP-regulatory protein [K10914]
  PCH70_00430: zinc uptake regulation protein, putative [K09823]
  PCH70_26120: transcriptional regulator SyrR [K20330]
  PCH70_25390: regulatory protein, LuxR [K20330]
  PCH70_45170: GTP cyclohydrolase II [K01497; EC 3.5.4.25]
  PCH70_45240: RibD protein [K11752; EC 3.5.4.26, 1.1.1.193]
  PCH70_25380: outer membrane efflux protein [K18139]
  PCH70_41190: NodT family outer membrane efflux lipoprotein [K18139]
  PCH70_26650: nickel ABC transporter, periplasmic nickel-binding protein, putative [K02035]
  PCH70_20700: dipeptide ABC transporter, periplasmic dipeptide-binding protein, putative [K02035]
  PCH70_25430: ABC transporter, periplasmic oligopeptide-binding protein [K02035]
  PCH70_49530: twin-arginine translocation pathway signal [K02035]
  PCH70_26210: ABC transporter oligopeptide-binding protein [K02035]
  PCH70_20140: dipeptide-binding ABC transporter, periplasmic substrate-binding component [K02035]
  PCH70_23600: peptide ABC transporter substrate-binding protein [K02035]
  PCH70_26660: permease component of an ABC superfamily dipeptide/oligopeptide/nickel transporter [K02033]
  PCH70_20690: dipeptide ABC transporter, permease protein DppB, putative [K02033]
  PCH70_25440: putative transporter, permease protein [K02033]
  PCH70_49520: peptide ABC transporter, permease protein [K02033]
  PCH70_23560: peptide ABC transporter permease [K02033]
  PCH70_26200: ABC-type dipeptide/oligopeptide/nickel transport system, permease component [K02033]
  PCH70_20130: binding-protein dependent transport system inner membrane protein [K02033]
  PCH70_26670: nickel ABC transporter permease [K02034]
  PCH70_20680: dipeptide ABC transporter, permease protein DppC, putative [K02034]
  PCH70_25450: ABC transporter, permease protein [K02034]
  PCH70_49510: putative peptide ABC transporter, PepT family, permease protein [K02034]
  PCH70_23570: binding-protein-dependent transport system inner membrane component [K02034]
  PCH70_26190: ABC-type dipeptide/oligopeptide/nickel transport system, permease component [K02034]
  PCH70_20120: peptide ABC transporter, permease protein [K02034]
  PCH70_26180: ATPase component of various ABC-type transport system with duplicated ATPase domain protein [K02031, K02032]
  PCH70_49500: peptide ABC transporter, ATP-binding protein [K02031, K02032]
  PCH70_26680: ABC transporter, ATP-binding protein [K02031, K02032]
  PCH70_25460: dipeptide transporter dppD-like protein [K02031]
  PCH70_23580: oligopeptide/dipeptide ABC transporter [K02031]
  PCH70_20670: dipeptide ABC transporter, ATP-binding protein [K02031]
  PCH70_20110: oligopeptide/dipeptide ABC transporter ATP-binding protein-like protein [K02031]
  PCH70_20100: peptide ABC transporter, ATP-binding protein [K02032]
  PCH70_23590: oligopeptide/dipeptide ABC transporter, ATP-binding protein [K02032]
  PCH70_51740: putative inner membrane protein translocase component YidC [K03217]
  PCH70_45880: preprotein translocase subunit SecE [K03073]
  PCH70_45560: preprotein translocase subunit SecY [K03076]
  PCH70_11240: preprotein translocase subunit YajC [K03210]
  PCH70_42060: SecA protein [K03070; EC 7.4.2.8]
  PCH70_48290: signal recognition particle-docking protein FtsY [K03110]
  PCH70_49720: preprotein translocase subunit SecB [K03071]
  PCH70_11870: signal recognition particle protein [K03106; EC 3.6.5.4]
  PCH70_32990: acid phosphatase [K01114; EC 3.1.4.3]

[Compounds on the reference map, across all species]
Oxygen; Orthophosphate; Sulfate; Succinate semialdehyde; 4-Aminobutanoate; L-Noradrenaline; L-Adrenaline; L-Fucose; N-Butyryl-L-homoserine lactone; N-(3-Oxooctanoyl)homoserine lactone; N-Heptanoylhomoserine lactone; N-(3-Hydroxy-7-cis-tetradecenoyl)homoserine lactone; 2-Heptyl-3-hydroxy-quinolone; AI-2; 3',5'-Cyclic diGMP; CAI-1; N-Acyl-L-homoserine lactone; cis-11-Methyl-2-dodecenoic acid; 2-Heptyl-4(1H)-quinolone; N-(4-Coumaroyl)-L-homoserine lactone; (4S)-4-Hydroxy-5-phosphooxypentane-2,3-dione; N-(3-Hydroxybutanoyl)-L-homoserine lactone; N-Hexanoyl-L-homoserine lactone; N-(3-Oxohexanoyl)-L-homoserine lactone; N-Octanoyl-L-homoserine lactone; N-3-Hydroxyoctanoyl-L-homoserine lactone; N-3-Oxo-dodecanoyl-L-homoserine lactone; cis-2-Dodecenoic acid; AIP-1; CSP; CSP; Blp; SHP2; SHP3; cCF10; iCF10; cAD1; iAD1; ComX pheromone; PhrA pentapeptide; PhrC pentapeptide; PhrE pentapeptide; PhrF pentapeptide; PhrG pentapeptide; PhrH pentapeptide; PhrK pentapeptide; NprX peptide; PapR peptide; AIP-2; AIP-3; AIP-4; AgrD peptide; AgrD1 peptide; GBAP; R-THMF

[Related pathways]
  Flagellar assembly
